Organism: Vibrio galatheae. Proteins placed by automatic annotation (unreviewed entries).

Sub-pathway: L-serine from 3-phospho-D-glycerate
Step 1 of 3: phosphoglycerate dehydrogenase (EC 1.1.1.95); 2-oxoglutarate reductase (EC 1.1.1.399). Genes: TW81_00215 (A0A0F4NQP5)
  (2R)-3-phosphoglycerate + NAD(+) = 3-phosphooxypyruvate + NADH + H(+) [RHEA:12641]
  (R)-2-hydroxyglutarate + NAD(+) = 2-oxoglutarate + NADH + H(+) [RHEA:49612]
Step 2 of 3: phosphoserine transaminase (EC 2.6.1.52). Genes: serC (TW81_02050, A0A0F4NRS8)
  O-phospho-L-serine + 2-oxoglutarate = 3-phosphooxypyruvate + L-glutamate [RHEA:14329]
  4-(phosphooxy)-L-threonine + 2-oxoglutarate = (R)-3-hydroxy-2-oxo-4-phosphooxybutanoate + L-glutamate [RHEA:16573]
Step 3 of 3: phosphoserine phosphatase (EC 3.1.3.3). Genes: TW81_14265 (A0A0F4NJN5)
  O-phospho-L-serine + H2O = L-serine + phosphate [RHEA:21208]
  O-phospho-D-serine + H2O = D-serine + phosphate [RHEA:24873]

Pathway: L-serine biosynthesis (amino-acid biosynthesis) in Vibrio galatheae.
